Organism: Gimesia algae. Proteins placed by automatic annotation (unreviewed entries).

Sub-pathway: UDP-alpha-D-glucuronate from UDP-alpha-D-glucose
Step 1 of 1: UDP-glucose 6-dehydrogenase (EC 1.1.1.22). Genes: tuaD (Pan161_09930, A0A517V8N5)
  UDP-alpha-D-glucose + 2 NAD(+) + H2O = UDP-alpha-D-glucuronate + 2 NADH + 3 H(+) [RHEA:23596]

Pathway: UDP-alpha-D-glucuronate biosynthesis (nucleotide-sugar biosynthesis) in Gimesia algae.
